# Protein biosynthesis > ribosome biogenesis > large ribosomal subunit (LSU) > LSU proteome > component RPL30

Organism: Secale cereale
Source: MapMan bin assignment (PLAZA 5.0)

Genes assigned to this bin (4):
- GWHGASIY014797
- GWHGASIY004000
- GWHGASIY004003
- GWHGASIY005771

Identifier: 17.1.2.1.31
Parent bin: Protein biosynthesis > ribosome biogenesis > large ribosomal subunit (LSU) > LSU proteome
